L-nicotianamine biosynthesis

Organism: Spirodela polyrhiza
Source: SpirodelaCyc enzyme list, placed on PMN pathways by enzyme name (computationally predicted pathway/genome database)

Reactions in order:
1. S-adenosyl-L-methionine => 3 H+ + L-nicotianamine + 3 S-methyl-5'-thioadenosine (EC 2.5.1.43; 2.5.1.43-RXN)
   enzyme: nicotianamine synthase, encoded by SPIPO3G0024200, SPIPO3G0024100

Genes (2): SPIPO3G0024200, SPIPO3G0024100

Identifier: PWY-5957
Synonyms: NA biosynthesis
Pathway class: Secondary Metabolite Biosynthesis
Evidence in the reference record: experimental
References: PMID 14690510

Summary (from the reference record of this pathway):
L-nicotianamine (NA) is ubiquitous throughout the plant kingdom acting as general chelator and is implicated in the maintenance of Fe homeostasis. Several studies have shown that L-nicotianamine is involved in long distance transport of metal ions and is directly associated with the regulation of metal transfer within cells [PMID 12782722]. L-nicotianamine is present in all plant organs but is never secreted out. Thus, NA has a physiological role in iron-trafficking internally [PMID 10069850]. Studies with transgenic Nicotiana tabacum plants have shown that L-nicotianamine affects flower morphogenesis at very low concentrations, normal flower development requires higher NA concentrations. L-nicotianamine and iron are required for normal flower development [PMID 12782722].
